Path2Models BMID000000142644: Lysine degradation
Organism: Cycloclasticus sp. (strain P1)
6 reactions and 8 genes.
The model assigns no subsystems; reactions are grouped by the KEGG pathway of their KEGG reaction, so a group may be only a fragment of its pathway. Arrows are two-way because the pipeline did not curate directions.

reaction | equation | compartment | EC | gene rule | PMID
(S)-3-Hydroxybutanoyl-CoA:NAD+ oxidoreductase | H(+) + NADH(2-) + acetoacetyl-CoA(4-) ⇌ (S)-3-hydroxybutanoyl-CoA(4-) + NAD(+) | intracellular | 1.1.1.157, 1.1.1.211, 1.1.1.35 | Q91_0696 | -
(S)-3-Hydroxybutanoyl-CoA hydro-lyase | H2O + crotonoyl-CoA(4-) ⇌ (S)-3-hydroxybutanoyl-CoA(4-) | intracellular | 4.2.1.-, 4.2.1.116, 4.2.1.17, 4.2.1.55 | Q91_1203 | -
Acetyl-CoA:acetyl-CoA C-acetyltransferase | CoA + acetoacetyl-CoA(4-) ⇌ 2 acetyl-CoA(4-) | intracellular | 2.3.1.16, 2.3.1.9 | Q91_0417 or Q91_1217 or Q91_1233 | -
D-Lysine:2-oxocarboxylate aminotransferase | a 2-oxocarboxylate + D-lysinium(1+) ⇌ a D-amino acid + 6-amino-2-oxohexanoic acid zwitterion | intracellular | 2.6.1.21 | Q91_1752 | -
2-Oxoadipate:lipoamde 2-oxidoreductase(decarboxylating and acceptor-succinylating) | 2 H(+) + 2-oxoadipate(2-) + Enzyme N6-(lipoyl)lysine ⇌ CO(2) + [Dihydrolipoyllysine-residue succinyltransferase] S-glutaryldihydrolipoyllysine | intracellular | 1.2.4.2 | Q91_1419 | -
Glutaryl-CoA:dihydrolipoamide S-succinyltransferase | dihydrolipoylprotein + glutaryl-CoA(5-) ⇌ CoA + [Dihydrolipoyllysine-residue succinyltransferase] S-glutaryldihydrolipoyllysine | intracellular | 2.3.1.61 | Q91_1420 | -

Genes: Q91_0696, Q91_1203, Q91_0417, Q91_1217, Q91_1233, Q91_1752, Q91_1419, Q91_1420